Organism: Candidatus Accumulibacter aalborgensis. Proteins placed by automatic annotation (unreviewed entries).

Sub-pathway: S-adenosyl-L-methionine from L-methionine
Step 1 of 1: methionine adenosyltransferase (EC 2.5.1.6). Genes: metK (ACCAA_890010, A0A1A8XYV3)
  L-methionine + ATP + H2O = S-adenosyl-L-methionine + phosphate + diphosphate [RHEA:21080]

Pathway: S-adenosyl-L-methionine biosynthesis (amino-acid biosynthesis) in Candidatus Accumulibacter aalborgensis.
